Path2Models BMID000000142117: Ether lipid metabolism
Organism: Plasmodium cynomolgi strain B
1 reaction and 1 gene.
The model assigns no subsystems; reactions are grouped by the KEGG pathway of their KEGG reaction, so a group may be only a fragment of its pathway. Arrows are two-way because the pipeline did not curate directions.

1. 1-Alkyl-2-acyl-sn-glycero-3-phosphate phosphohydrolase (MNXR35994_i), EC 3.1.3.4
   H2O + 2-Acyl-1-alkyl-sn-glycero-3-phosphate ⇌ 2 H(+) + phosphate + 1-alkyl-2-acyl-sn-glycerol  (intracellular)
   Genes: PCYB_084600